(R)-pantothenate biosynthesis in Gracilibacillus halophilus YIM-C55.5

Class: Cofactor biosynthesis. Proteins placed by automatic annotation (unreviewed entries).

Sub-pathway: (R)-pantoate from 3-methyl-2-oxobutanoate
Step 1 of 2: 3-methyl-2-oxobutanoate hydroxymethyltransferase (EC 2.1.2.11). Genes: panB (J416_04853, N4WDI1)
  (6R)-5,10-methylene-5,6,7,8-tetrahydrofolate + 3-methyl-2-oxobutanoate + H2O = 2-dehydropantoate + (6S)-5,6,7,8-tetrahydrofolate [RHEA:11824]

Sub-pathway: beta-alanine from L-aspartate
Step 1 of 1: aspartate 1-decarboxylase (EC 4.1.1.11). Genes: panD (J416_04843, N4WMB1)
  L-aspartate + H(+) = beta-alanine + CO2 [RHEA:19497]

Sub-pathway: (R)-pantothenate from (R)-pantoate and beta-alanine
Step 1 of 1: pantoate--beta-alanine ligase (AMP-forming) (EC 6.3.2.1). Genes: panC (J416_04848, N4WAI2)
  (R)-pantoate + beta-alanine + ATP = (R)-pantothenate + AMP + diphosphate + H(+) [RHEA:10912]
